1,4-dihydroxy-2-naphthoate biosynthesis in Pseudarthrobacter phenanthrenivorans Sphe3

Class: Quinol/quinone metabolism. Proteins placed by automatic annotation (unreviewed entries).

Sub-pathway: 1,4-dihydroxy-2-naphthoate from chorismate
Step 2 of 7: 2-succinyl-5-enolpyruvyl-6-hydroxy-3-cyclohexene-1-carboxylic-acid synthase (EC 2.2.1.9). Genes: menD (Asphe3_29590, F0MBD4)
  isochorismate + 2-oxoglutarate + H(+) = 5-enolpyruvoyl-6-hydroxy-2-succinyl-cyclohex-3-ene-1-carboxylate + CO2 [RHEA:25593]
Step 4 of 7: o-succinylbenzoate synthase (EC 4.2.1.113). Genes: menC (Asphe3_29610, F0MBD6)
  (1R,6R)-6-hydroxy-2-succinyl-cyclohexa-2,4-diene-1-carboxylate = 2-succinylbenzoate + H2O [RHEA:10196]
Step 6 of 7: 1,4-dihydroxy-2-naphthoyl-CoA synthase (EC 4.1.3.36). Genes: menB (Asphe3_32060, F0M2Q2)
  2-succinylbenzoyl-CoA + H(+) = 1,4-dihydroxy-2-naphthoyl-CoA + H2O [RHEA:26562]
